(R)-mevalonate biosynthesis in Furnarius figulus

Class: Metabolic intermediate biosynthesis. Proteins placed by automatic annotation (unreviewed entries).

Sub-pathway: (R)-mevalonate from acetyl-CoA
Step 2 of 3: hydroxymethylglutaryl-CoA synthase (EC 2.3.3.10). Genes: Hmgcs2 (FURFIG_R07801, A0A7K5AKT4), Hmgcs1 (FURFIG_R10036, A0A7K5B9B7)
  acetoacetyl-CoA + acetyl-CoA + H2O = (3S)-3-hydroxy-3-methylglutaryl-CoA + CoA + H(+) [RHEA:10188]
Step 3 of 3: hydroxymethylglutaryl-CoA reductase (NADPH) (EC 1.1.1.34). Genes: Hmgcr (FURFIG_R01167, A0A7K5B132)
  (R)-mevalonate + 2 NADP(+) + CoA = (3S)-3-hydroxy-3-methylglutaryl-CoA + 2 NADPH + 2 H(+) [RHEA:15989]
